Polypeptide chain elongation in Schaalia canis

Class: Protein biosynthesis. Proteins placed by automatic annotation (unreviewed entries).

Other members. Genes: efp (EII11_00320, A0A3P1SG80)
